L-lysine biosynthesis via DAP pathway in Nitrosococcus oceani ATCC 19707

Class: Amino-acid biosynthesis. Proteins placed by automatic annotation (unreviewed entries).

Sub-pathway: (S)-tetrahydrodipicolinate from L-aspartate
Step 1 of 4: aspartate kinase (EC 2.7.2.4). Genes: Noc_0927 (Q3JCK7)
  L-aspartate + ATP = 4-phospho-L-aspartate + ADP [RHEA:23776]
Step 2 of 4: aspartate-semialdehyde dehydrogenase (EC 1.2.1.11). Genes: asd (Noc_1016, Q3JCC2)
  L-aspartate 4-semialdehyde + phosphate + NADP(+) = 4-phospho-L-aspartate + NADPH + H(+) [RHEA:24284]

Sub-pathway: L-lysine from DL-2,6-diaminopimelate
Step 1 of 1: diaminopimelate decarboxylase (EC 4.1.1.20). Genes: lysA (Noc_0314, Q3JEA4)
  meso-2,6-diaminopimelate + H(+) = L-lysine + CO2 [RHEA:15101]

Sub-pathway: LL-2,6-diaminopimelate from (S)-tetrahydrodipicolinate (succinylase route)
Step 3 of 3: succinyl-diaminopimelate desuccinylase (EC 3.5.1.18). Genes: Noc_2607 (Q3J7Y6)
  N-succinyl-(2S,6S)-2,6-diaminopimelate + H2O = (2S,6S)-2,6-diaminopimelate + succinate [RHEA:22608]
